Menaquinone biosynthesis in Euhalothece natronophila Z-M001

Genome GCF_007904085.1 (Cyanobacteriota); 8 of 12 orthologous groups present.

- MenF, Isochorismate synthase (COG1169; EC 5.4.4.2): FRE64_RS02680 (WP_146294552.1, 471 aa)
  chorismate = isochorismate
- MenD, 2-succinyl-5-enolpyruvyl-6-hydroxy-3-cyclohexene-1-carboxylate synthase (COG1165; EC 2.2.1.9): FRE64_RS15520 (WP_146297059.1, 565 aa)
  isochorismate + 2-oxoglutarate + H(+) = 5-enolpyruvoyl-6-hydroxy-2-succinyl-cyclohex-3-ene-1-carboxylate + CO2
- MenH, 2-succinyl-6-hydroxy-2,4-cyclohexadiene-1-carboxylate synthase (COG0596; EC 4.2.99.20): FRE64_RS00010 (WP_222597837.1, 222 aa), FRE64_RS00360 (WP_146294144.1, 288 aa), FRE64_RS02450 (WP_146294510.1, 283 aa), FRE64_RS02690 (WP_146294553.1, 304 aa), FRE64_RS03345 (WP_146294661.1, 311 aa), FRE64_RS04350 (WP_146297279.1, 287 aa), FRE64_RS06815 (WP_146295266.1, 295 aa), FRE64_RS07215 (WP_146295343.1, 297 aa), FRE64_RS10500 (WP_146296026.1, 293 aa), FRE64_RS12115 (WP_146296481.1, 305 aa), FRE64_RS12495 (WP_146296544.1, 245 aa), FRE64_RS14110 (WP_146296813.1, 303 aa), FRE64_RS14520 (WP_146296884.1, 298 aa), FRE64_RS15025 (WP_146296974.1, 292 aa), FRE64_RS15735 (WP_146297098.1, 278 aa), FRE64_RS15885 (WP_146297122.1, 260 aa), FRE64_RS16015 (WP_146297146.1, 300 aa), FRE64_RS16200 (WP_146297179.1, 313 aa), FRE64_RS16390 (WP_246140353.1, 280 aa)
  5-enolpyruvoyl-6-hydroxy-2-succinyl-cyclohex-3-ene-1-carboxylate = (1R,6R)-6-hydroxy-2-succinyl-cyclohexa-2,4-diene-1-carboxylate + pyruvate
- MenE/FadK, O-succinylbenzoic acid-CoA ligase (COG0318; EC 6.2.1.26): FRE64_RS02035 (WP_146294431.1, 455 aa)
  2-succinylbenzoate + ATP + CoA = 2-succinylbenzoyl-CoA + AMP + diphosphate
- MenB, 1,4-dihydroxy-2-naphthoyl-CoA synthase (COG0447; EC 4.1.3.36): FRE64_RS13675 (WP_146296738.1, 277 aa)
  2-succinylbenzoyl-CoA + H(+) = 1,4-dihydroxy-2-naphthoyl-CoA + H2O
- FadM, 1,4-dihydroxy-2-naphthoyl-CoA hydrolase (COG0824; EC 3.1.2.28): FRE64_RS09790 (WP_146297331.1, 137 aa), FRE64_RS11240 (WP_146296257.1, 161 aa)
  1,4-dihydroxy-2-naphthoyl-CoA + H2O = 1,4-dihydroxy-2-naphthoate + CoA + H(+)
- MenA, 1,4-dihydroxy-2-naphthoate polyprenyltransferase (COG1575; EC 2.5.1.74): FRE64_RS02685 (WP_146297251.1, 308 aa)
  an all-trans-polyprenyl diphosphate + 1,4-dihydroxy-2-naphthoate + H(+) = a 2-demethylmenaquinol + CO2 + diphosphate
- Add, 6-amino-6-deoxyfutalosine deaminase (COG1816; EC 3.5.4.40): FRE64_RS08215 (WP_146295523.1, 340 aa)
  6-amino-6-deoxyfutalosine + H2O + H(+) = futalosine + NH4(+)
Not found in this genome: MenC (COG1441), MqnA (COG1427), MtnN (COG0775), MqnD (COG2107)
